LPS lipid A biosynthesis in Sphingobium jiangsuense

Class: Bacterial outer membrane biogenesis. Proteins placed by automatic annotation (unreviewed entries).

Member: glucosamine-1-phosphate N-acetyltransferase (EC 2.3.1.157); UDP-N-acetylglucosamine diphosphorylase (EC 2.7.7.23). Genes: glmU (GGR43_003234, A0A7W6BRK8)
  alpha-D-glucosamine 1-phosphate + acetyl-CoA = N-acetyl-alpha-D-glucosamine 1-phosphate + CoA + H(+) [RHEA:13725]
  N-acetyl-alpha-D-glucosamine 1-phosphate + UTP + H(+) = UDP-N-acetyl-alpha-D-glucosamine + diphosphate [RHEA:13509]
